MapMan bin: RNA processing > organelle machinery > RNA modification > tRNA maturation > GTPase (TrmE)
Species: Chenopodium quinoa
Database: MapMan bin assignment (MapMan store resource 546)
Identifier: 16.6.2.1.2
Parent bin: RNA processing > organelle machinery > RNA modification > tRNA maturation

Genes assigned to this bin (2):
- aur62022347-ra
- aur62034358-ra
